Polypeptide chain elongation in Photobacterium lipolyticum

Class: Protein biosynthesis. Proteins placed by automatic annotation (unreviewed entries).

Other members. Genes: efp (C9I89_17830, A0A2T3MUD1)
